AMP biosynthesis via salvage pathway in Conidiobolus coronatus NRRL 28638

Class: Purine metabolism. Proteins placed by automatic annotation (unreviewed entries).

Sub-pathway: AMP from adenine
Step 1 of 1: adenine phosphoribosyltransferase (EC 2.4.2.7). Genes: CONCODRAFT_79179 (A0A137P406)
  AMP + diphosphate = 5-phospho-alpha-D-ribose 1-diphosphate + adenine [RHEA:16609]

Sub-pathway: AMP from adenosine
Step 1 of 1: adenosine kinase (EC 2.7.1.20). Genes: CONCODRAFT_2524 (A0A137PHM0)
  adenosine + ATP = AMP + ADP + H(+) [RHEA:20824]
